Glycogen metabolism in Odobenus rosmarus divergens

Class: Glycan biosynthesis. Proteins placed by automatic annotation (unreviewed entries).

Other members. Genes: PHKA2 (A0A2U3W0R7), PHKB (A0A2U3W6E8), PHKA1 (A0A2U3WW31)
